D-ribose degradation in Kribbella jejuensis

Class: Carbohydrate metabolism. Proteins placed by automatic annotation (unreviewed entries).

Sub-pathway: D-ribose 5-phosphate from beta-D-ribopyranose
Step 2 of 2: ribokinase (EC 2.7.1.15). Genes: rbsK (FB475_0377, A0A542EM04)
  D-ribose + ATP = D-ribose 5-phosphate + ADP + H(+) [RHEA:13697]

Not placed at a step:
Member: deoxyribokinase (EC 2.7.1.229). Genes: deoK (FB475_1450, A0A542EQ29)
  2-deoxy-D-ribose + ATP = 2-deoxy-D-ribose 5-phosphate + ADP + H(+) [RHEA:30871]
